Pathway: Oxidative phosphorylation - Methanosarcina hadiensis
KEGG pathway mhab00190
Organism: Methanosarcina hadiensis (Prokaryotes > Archaea > Methanobacteriota > Methanosarcina)
Genes are placed on KEGG's reference pathway by orthology. The organism may not use every step.
Only part of this genome's gene assignments is listed here.
Class: Metabolism > Energy metabolism

[Genes]
* cydB (RSJ42_06110): cytochrome bd ubiquinol oxidase subunit II [K00426; EC 7.1.1.7]
* ppk1 (RSJ42_16305): polyphosphate kinase [K00937; EC 2.7.4.1]
* RSJ42_13150: ATP synthase subunit B [K02118]
* RSJ42_13170: V-type ATP synthase subunit E [K02121]

[Modules complete in this genome]
* V/A-type ATPase, prokaryotes (M00159)
